Organism: Leadbetterella byssophila DSM 17132. Proteins placed by automatic annotation (unreviewed entries).

Sub-pathway: UDP-alpha-D-glucuronate from UDP-alpha-D-glucose
Step 1 of 1: UDP-glucose 6-dehydrogenase (EC 1.1.1.22). Genes: Lbys_0096 (E4RSP2)
  UDP-alpha-D-glucose + 2 NAD(+) + H2O = UDP-alpha-D-glucuronate + 2 NADH + 3 H(+) [RHEA:23596]

Pathway: UDP-alpha-D-glucuronate biosynthesis (nucleotide-sugar biosynthesis) in Leadbetterella byssophila DSM 17132.
